One subsystem of EMBL GEMs Jannaschia seosinensis CECT 7799, a genome-scale metabolic model of Jannaschia seosinensis CECT 7799: 6 reactions and 6 genes.
The model file names no subsystems; reactions are grouped by the subsystem or pathway that their identifiers have in BiGG, VMH, KEGG or MetaCyc, so a group may be only a fragment of its pathway.

- Isocitrate → Glyoxylate + Succinate in the cytosol. Isocitrate lyase (EC 4.1.3.1), encoded by WP_055663613.1.
- Acetyl-CoA + Glyoxylate + H2O → Coenzyme A + H+ + L-Malate in the cytosol. Malate synthase (EC 2.3.3.9), encoded by WP_055662391.1.
- L-Malate + Nicotinamide adenine dinucleotide phosphate → CO2 + Nicotinamide adenine dinucleotide phosphate - reduced + Pyruvate in the cytosol. Malic enzyme (NADP) (EC 1.1.1.40), encoded by WP_055663854.1.
- H2O + Diphosphate → H+ + 2 Phosphate in the cytosol. Inorganic diphosphatase (EC 3.6.1.1), encoded by WP_055664345.1 or WP_083480420.1.
- H2O + Inorganic triphosphate → H+ + Phosphate + Diphosphate in the cytosol. Inorganic triphosphatase (EC 3.6.1.25), encoded by WP_055664345.1 or WP_083480420.1.
- ATP + Oxaloacetate → ADP + CO2 + Phosphoenolpyruvate in the cytosol. Phosphoenolpyruvate carboxykinase (EC 4.1.1.49), encoded by WP_055663432.1.

Genes: WP_055663613.1, WP_055662391.1, WP_055663854.1, WP_055664345.1, WP_083480420.1, WP_055663432.1

Subsystem: Anaplerotic Reactions